Target: RACGAP1
Organism: Homo sapiens
Evidence: text mining, prediction, high-throughput screens or automatic expansion of pathway diagrams; not curated as such by hand
Identifier: Q9H0H5
Protein name: Rac GTPase-activating protein 1

Text-mined or predicted regulation:
Transcription factors without a cited paper, each regulates transcription of RACGAP1: CEBPA, EGR1, ETS1, FOS, FOXA1, GATA2, GATA3, TFAP2C [PAZAR, DoRothEA confidence D]; CTCF [ARACNe-GTEx, PAZAR, DoRothEA confidence D]; GLYR1 [ReMap, DoRothEA confidence D]; YY1 [ENCODE-proximal]; ZNF384 [JASPAR, ReMap, DoRothEA confidence C]
Phosphorylation at Thr601 by AURKB [PhosphoNetworks]